UDP-N-acetyl-alpha-D-glucosamine biosynthesis in Cellulomonas terrae

Class: Nucleotide-sugar biosynthesis. Proteins placed by automatic annotation (unreviewed entries).

Sub-pathway: UDP-N-acetyl-alpha-D-glucosamine from N-acetyl-alpha-D-glucosamine 1-phosphate
Step 1 of 1: UDP-N-acetylglucosamine diphosphorylase (EC 2.7.7.23); glucosamine-1-phosphate N-acetyltransferase (EC 2.3.1.157). Genes: glmU (CTE05_19740, A0A511JK90)
  N-acetyl-alpha-D-glucosamine 1-phosphate + UTP + H(+) = UDP-N-acetyl-alpha-D-glucosamine + diphosphate [RHEA:13509]
  alpha-D-glucosamine 1-phosphate + acetyl-CoA = N-acetyl-alpha-D-glucosamine 1-phosphate + CoA + H(+) [RHEA:13725]
